One subsystem of EMBL GEMs Dictyoglomus thermophilum H 6 12 H 6 12 ATCC 35947, a genome-scale metabolic model of Dictyoglomus thermophilum H 6 12 H 6 12 ATCC 35947: 4 reactions and 2 genes.
The model file names no subsystems; reactions are grouped by the subsystem or pathway that their identifiers have in BiGG, VMH, KEGG or MetaCyc, so a group may be only a fragment of its pathway.

- O2 + 3-4-Dihydroxyphenylacetate -> H+ + 2-Hydroxy-5-carboxymethylmuconate-Semialdehyde in the cytosol. 3 4 dihydroxyphenylacetate 2 3 dioxygenase (EC 1.13.11.15), no gene assigned.
- H2O + NAD+ + 2-Hydroxy-5-carboxymethylmuconate-Semialdehyde -> 2 H+ + NADH + 5-Carboxymethyl-2-hydroxymuconate in the cytosol. 4 carboxy 2 hydroxymuconate 6 semialdehyde dehydrogenase (EC 1.2.1.60), no gene assigned.
- 5-Carboxymethyl-2-hydroxymuconate -> 5-Carboxy-2-oxohept-3-enedioate in the cytosol. 5 carboxymethyl 2 hydroxymuconate delta isomerase (EC 5.3.3.10), no gene assigned.
- H+ + 5-Carboxy-2-oxohept-3-enedioate -> CO2 + 2-Hydroxyhepta-2-4-dienedioate in the cytosol. 5 carboxy 2 oxohept 3 enedioate decarboxylation, encoded by WP_012548536.1 or WP_081428045.1.

Genes: WP_012548536.1, WP_081428045.1

Subsystem: 4 hydroxyphenylacetate catabolism